Fe-Mo cofactor biosynthesis in [Clostridium] fimetarium

Class: Cofactor biosynthesis. Proteins placed by automatic annotation (unreviewed entries).

Other members. Genes: SAMN05421659_105216 (A0A1I0PNJ9), SAMN05421659_11354 (A0A1I0RA14), SAMN05421659_11353 (A0A1I0RAJ4)
